Organism: Oceanobacillus zhaokaii. Proteins placed by automatic annotation (unreviewed entries).

Other members. Genes: CUC15_03395 (A0A345PDI6)

Pathway: hopanoid biosynthesis (secondary metabolite biosynthesis) in Oceanobacillus zhaokaii.
